Lipid metabolism > fatty acid metabolism > fatty acid transport
Physcomitrium patens, MapMan bin assignment (MapMan store resource 542)

Identifier: 5.1.8
Parent bin: Lipid metabolism > fatty acid metabolism
Child terms with annotated genes: Lipid metabolism > fatty acid metabolism > fatty acid transport > fatty acid export protein (FAX) (4); Lipid metabolism > fatty acid metabolism > fatty acid transport > peroxisomal fatty acid transporter (PXA1) (2); Lipid metabolism > fatty acid metabolism > fatty acid transport > fatty acid transporter (ABCA) (1)

Lipid metabolism > fatty acid metabolism > fatty acid transport > fatty acid export protein (FAX) (4):
- pp3c21_18160v3.1
- pp3c19_13340v3.1
- pp3c18_6510v3.1
- pp3c25_1060v3.1

Lipid metabolism > fatty acid metabolism > fatty acid transport > peroxisomal fatty acid transporter (PXA1) (2):
- pp3c14_6330v3.1
- pp3c17_11810v3.1

Lipid metabolism > fatty acid metabolism > fatty acid transport > fatty acid transporter (ABCA) (1):
pp3c14_6070v3.1
